Phytohormone action > signalling peptides > NCRP (non-cysteine-rich-peptide) category > CLE-peptide activity
Acer truncatum, MapMan bin assignment (PLAZA 5.0)

Identifier: 11.10.1.10
Parent bin: Phytohormone action > signalling peptides > NCRP (non-cysteine-rich-peptide) category
Child terms with annotated genes: Phytohormone action > signalling peptides > NCRP (non-cysteine-rich-peptide) category > CLE-peptide activity > CLE-precursor polypeptide (12)

Phytohormone action > signalling peptides > NCRP (non-cysteine-rich-peptide) category > CLE-peptide activity > CLE-precursor polypeptide (12):
- Atru.chr11.1915
- Atru.chr1.1408
- Atru.chr6.3234
- Atru.chr3.2516
- Atru.chr11.466
- Atru.chr9.746
- Atru.chr11.1371
- Atru.chr11.70
- Atru.chr6.2827
- Atru.chr8.2466
- Atru.chr10.1724
- Atru.chr6.2826
